Peptidyl-diphthamide biosynthesis in Cephalotus follicularis

Class: Protein modification. Proteins placed by automatic annotation (unreviewed entries).

Member: 2-(3-amino-3-carboxypropyl)histidine synthase (EC 2.5.1.108). Genes: CFOL_v3_24611 (A0A1Q3CM13)
  L-histidyl-[translation elongation factor 2] + S-adenosyl-L-methionine = 2-[(3S)-amino-3-carboxypropyl]-L-histidyl-[translation elongation factor 2] + S-methyl-5'-thioadenosine + H(+) [RHEA:36783]
Member: diphthine methyl ester synthase (EC 2.1.1.314). Genes: CFOL_v3_07117 (A0A1Q3B6P2)
  2-[(3S)-amino-3-carboxypropyl]-L-histidyl-[translation elongation factor 2] + 4 S-adenosyl-L-methionine = diphthine methyl ester-[translation elongation factor 2] + 4 S-adenosyl-L-homocysteine + 3 H(+) [RHEA:42652]
Other members. Genes: CFOL_v3_28066 (A0A1Q3CWR5)
